Pentose phosphate pathway in Flavobacterium enshiense DK69

Class: Carbohydrate degradation. Proteins placed by automatic annotation (unreviewed entries).

Sub-pathway: D-glyceraldehyde 3-phosphate and beta-D-fructose 6-phosphate from D-ribose 5-phosphate and D-xylulose 5-phosphate (non-oxidative stage)
Step 2 of 3: transaldolase (EC 2.2.1.2). Genes: tal (Q767_14805, V6S4P6)
  D-sedoheptulose 7-phosphate + D-glyceraldehyde 3-phosphate = D-erythrose 4-phosphate + beta-D-fructose 6-phosphate [RHEA:17053]
